Protoporphyrin-IX biosynthesis in Aspergillus saccharolyticus JOP 1030-1

Class: Porphyrin-containing compound metabolism. Proteins placed by automatic annotation (unreviewed entries).

Sub-pathway: 5-aminolevulinate from glycine
Step 1 of 1: 5-aminolevulinate synthase (EC 2.3.1.37). Genes: BP01DRAFT_326409 (A0A318ZPL8)
  succinyl-CoA + glycine + H(+) = 5-aminolevulinate + CO2 + CoA [RHEA:12921]

Sub-pathway: coproporphyrinogen-III from 5-aminolevulinate
Step 1 of 4: porphobilinogen synthase (EC 4.2.1.24). Genes: BP01DRAFT_313712 (A0A318ZMK5)
  2 5-aminolevulinate = porphobilinogen + 2 H2O + H(+) [RHEA:24064]
Step 2 of 4: hydroxymethylbilane synthase (EC 2.5.1.61). Genes: BP01DRAFT_320836 (A0A318ZB04)
  4 porphobilinogen + H2O = hydroxymethylbilane + 4 NH4(+) [RHEA:13185]
Step 4 of 4: uroporphyrinogen decarboxylase (EC 4.1.1.37). Genes: BP01DRAFT_352618 (A0A318ZR39)
  uroporphyrinogen III + 4 H(+) = coproporphyrinogen III + 4 CO2 [RHEA:19865]
  uroporphyrinogen I + 4 H(+) = coproporphyrinogen I + 4 CO2 [RHEA:31239]

Sub-pathway: protoporphyrin-IX from protoporphyrinogen-IX
Step 1 of 1: protoporphyrinogen oxidase (EC 1.3.3.4). Genes: BP01DRAFT_369092 (A0A318ZMR1)
  protoporphyrinogen IX + 3 O2 = protoporphyrin IX + 3 H2O2 [RHEA:25576]

Not placed at a step:
Other members. Genes: BP01DRAFT_390537 (A0A318ZR73), BP01DRAFT_394059 (A0A319A598)
